Organism: Methylobacterium variabile. Proteins placed by automatic annotation (unreviewed entries).

Sub-pathway: succinyl-CoA from propanoyl-CoA
Step 1 of 3: propionyl-CoA carboxylase (EC 6.4.1.3). Genes: VQ02_13205 (A0A0J6SW45)
  propanoyl-CoA + hydrogencarbonate + ATP = (S)-methylmalonyl-CoA + ADP + phosphate + H(+) [RHEA:23720]

Pathway: propanoyl-CoA degradation (metabolic intermediate metabolism) in Methylobacterium variabile.
